# Mismatch repair - Silurus meridionalis (southern catfish)
KEGG pathway smeo03430
Organism: Silurus meridionalis (southern catfish) (Eukaryotes > Animals > Fishes > Siluriformes)
Projected from a reference pathway through KEGG orthologs, so not all of it need apply to this organism.
Class: Genetic Information Processing > Replication and repair

[Genes]
* pold1 (124397338): DNA polymerase delta catalytic subunit [K02327; EC 2.7.7.7]
* pold2 (124399582): DNA polymerase delta subunit 2 [K02328]
* ssbp1 (124400763): single-stranded DNA-binding protein, mitochondrial isoform X1 [K03111]
* pold3 (124398490): DNA polymerase delta subunit 3 [K03504]
* pold4 (124399328): DNA polymerase delta subunit 4 [K03505]
* pcna (124393043): proliferating cell nuclear antigen [K04802]
* rpa1 (124394844): replication protein A 70 kDa DNA-binding subunit [K07466]
* mlh1 (124401853): DNA mismatch repair protein Mlh1 [K08734]
* msh2 (124389389): LOW QUALITY PROTEIN: DNA mismatch repair protein Msh2 [K08735]
* msh3 (124380852): DNA mismatch repair protein Msh3 isoform X1 [K08736]
* msh6 (124397782): DNA mismatch repair protein Msh6 [K08737]
* mlh3 (124398979): DNA mismatch repair protein Mlh3 isoform X1 [K08739]
* rpa2 (124384984): LOW QUALITY PROTEIN: replication protein A 32 kDa subunit [K10739]
* rpa3 (124382249): replication protein A 14 kDa subunit [K10740]
* exo1 (124389661): exonuclease 1 [K10746; EC 3.1.-.-]
* lig1 (124403373): DNA ligase 1 [K10747; EC 6.5.1.1, 6.5.1.6, 6.5.1.7]
* rfc1 (124381558): replication factor C subunit 1 [K10754]
* rfc4 (124391302): replication factor C subunit 4 [K10755]
* rfc2 (124397551): replication factor C subunit 2 [K10755]
* rfc5 (124380506): LOW QUALITY PROTEIN: replication factor C subunit 5 [K10756]
* rfc3 (124393887): replication factor C subunit 3 [K10756]
* pms2 (124388970): mismatch repair endonuclease PMS2 [K10858]
